Tetrahydrofolate interconversion in Bifidobacterium aquikefiri

Class: One-carbon metabolism. Proteins placed by automatic annotation (unreviewed entries).

Member: glycine hydroxymethyltransferase (EC 2.1.2.1). Genes: glyA (BAQU_1595, A0A261G1V9)
  (6R)-5,10-methylene-5,6,7,8-tetrahydrofolate + glycine + H2O = (6S)-5,6,7,8-tetrahydrofolate + L-serine [RHEA:15481]
Member: methylenetetrahydrofolate reductase (NADH) (EC 1.5.1.54); methylenetetrahydrofolate reductase [NAD(P)H] (EC 1.5.1.20). Genes: BAQU_1101 (A0A261G6H8)
  (6S)-5-methyl-5,6,7,8-tetrahydrofolate + NAD(+) = (6R)-5,10-methylene-5,6,7,8-tetrahydrofolate + NADH + H(+) [RHEA:19821]
Member: methenyltetrahydrofolate cyclohydrolase (EC 3.5.4.9); methylenetetrahydrofolate dehydrogenase (NADP(+)) (EC 1.5.1.5). Genes: folD (BAQU_0907, A0A261G6K4)
  (6R)-5,10-methenyltetrahydrofolate + H2O = (6R)-10-formyltetrahydrofolate + H(+) [RHEA:23700]
  (6R)-5,10-methylene-5,6,7,8-tetrahydrofolate + NADP(+) = (6R)-5,10-methenyltetrahydrofolate + NADPH [RHEA:22812]
Other members. Genes: BAQU_0475 (A0A261G8S5)
